Organism: Solanum lycopersicum
Source: MapMan bin assignment (PLAZA 5.0)

Genes assigned to this bin (2):
- LOC101264448 (hydroxyproline O-galactosyltransferase HPGT3)
- LOC543789 (beta 1,3-glycosyltransferase-like protein I)

MapMan bin: Protein modification > glycosylation > O-linked glycosylation > hydroxyproline O-linked glycosylation > hydroxyproline-O-galactosyltransferase (HPGT)
Identifier: 18.1.2.1.2
Parent bin: Protein modification > glycosylation > O-linked glycosylation > hydroxyproline O-linked glycosylation
